Riboflavin biosynthesis in Deinococcus terrestris

Class: Cofactor biosynthesis. Proteins placed by automatic annotation (unreviewed entries).

Sub-pathway: 2-hydroxy-3-oxobutyl phosphate from D-ribulose 5-phosphate
Step 1 of 1: 3,4-dihydroxy-2-butanone-4-phosphate synthase (EC 4.1.99.12); GTP cyclohydrolase II (EC 3.5.4.25). Genes: ribBA (F8S09_06275, A0A7X1NVL6)
  D-ribulose 5-phosphate = (2S)-2-hydroxy-3-oxobutyl phosphate + formate + H(+) [RHEA:18457]
  GTP + 4 H2O = 2,5-diamino-6-hydroxy-4-(5-phosphoribosylamino)-pyrimidine + formate + 2 phosphate + 3 H(+) [RHEA:23704]

Sub-pathway: 5-amino-6-(D-ribitylamino)uracil from GTP
Step 2 of 4: diaminohydroxyphosphoribosylaminopyrimidine deaminase (EC 3.5.4.26); 5-amino-6-(5-phosphoribosylamino)uracil reductase (EC 1.1.1.193). Genes: ribD (F8S09_06285, A0A7X1NVQ2)
  2,5-diamino-6-hydroxy-4-(5-phosphoribosylamino)-pyrimidine + H2O + H(+) = 5-amino-6-(5-phospho-D-ribosylamino)uracil + NH4(+) [RHEA:21868]
  5-amino-6-(5-phospho-D-ribitylamino)uracil + NADP(+) = 5-amino-6-(5-phospho-D-ribosylamino)uracil + NADPH + H(+) [RHEA:17845]

Sub-pathway: riboflavin from 2-hydroxy-3-oxobutyl phosphate and 5-amino-6-(D-ribitylamino)uracil
Step 1 of 2: 6,7-dimethyl-8-ribityllumazine synthase (EC 2.5.1.78). Genes: ribH (F8S09_10705, A0A7X1NWW2)
  (2S)-2-hydroxy-3-oxobutyl phosphate + 5-amino-6-(D-ribitylamino)uracil = 6,7-dimethyl-8-(1-D-ribityl)lumazine + phosphate + 2 H2O + H(+) [RHEA:26152]
